Organism: Tsuneonella suprasediminis. Proteins placed by automatic annotation (unreviewed entries).

Sub-pathway: UDP from UMP (UMPK route)
Step 1 of 1: UMP kinase (EC 2.7.4.22). Genes: pyrH (D6858_13970, A0A419QYZ1)
  UMP + ATP = UDP + ADP [RHEA:24400]

Sub-pathway: CTP from UDP
Step 2 of 2: CTP synthase (glutamine hydrolyzing) (EC 6.3.4.2). Genes: pyrG (D6858_11435, A0A419R0F2)
  UTP + L-glutamine + ATP + H2O = CTP + L-glutamate + ADP + phosphate + 2 H(+) [RHEA:26426]
  UTP + NH4(+) + ATP = CTP + ADP + phosphate + 2 H(+) [RHEA:16597]
  L-glutamine + H2O = L-glutamate + NH4(+) [RHEA:15889]

Pathway: CTP biosynthesis via de novo pathway (pyrimidine metabolism) in Tsuneonella suprasediminis.
